Organism: Streptomyces asoensis. Proteins placed by automatic annotation (unreviewed entries).

Sub-pathway: UMP from uracil
Step 1 of 1: uracil phosphoribosyltransferase (EC 2.4.2.9). Genes: upp (G9272_22040, A0A6M4WR54)
  UMP + diphosphate = 5-phospho-alpha-D-ribose 1-diphosphate + uracil [RHEA:13017]

Pathway: UMP biosynthesis via salvage pathway (pyrimidine metabolism) in Streptomyces asoensis.
